L-arginine biosynthesis in Pseudocercospora fijiensis CIRAD86

Class: Amino-acid biosynthesis. Proteins placed by automatic annotation (unreviewed entries).

Sub-pathway: L-arginine from L-ornithine and carbamoyl phosphate
Step 3 of 3: argininosuccinate lyase (EC 4.3.2.1). Genes: MYCFIDRAFT_187453 (M3B4Z8)
  2-(N(omega)-L-arginino)succinate = fumarate + L-arginine [RHEA:24020]

Sub-pathway: N(2)-acetyl-L-ornithine from L-glutamate
Step 1 of 4: amino-acid N-acetyltransferase (EC 2.3.1.1). Genes: MYCFIDRAFT_167512 (M3A4Z6), MYCFIDRAFT_136123 (M3AEC1)
  L-glutamate + acetyl-CoA = N-acetyl-L-glutamate + CoA + H(+) [RHEA:24292]
Step 1 of 4: amino-acid N-acetyltransferase (EC 2.3.1.1); glutamate N-acetyltransferase (EC 2.3.1.35). Genes: MYCFIDRAFT_165484 (M3AYV9)
  L-glutamate + acetyl-CoA = N-acetyl-L-glutamate + CoA + H(+) [RHEA:24292]
  N(2)-acetyl-L-ornithine + L-glutamate = N-acetyl-L-glutamate + L-ornithine [RHEA:15349]
Step 2 of 4: acetylglutamate kinase (EC 2.7.2.8). Genes: MYCFIDRAFT_149872 (N1QCG7)
  N-acetyl-L-glutamate + ATP = N-acetyl-L-glutamyl 5-phosphate + ADP [RHEA:14629]

Not placed at a step:
Other members. Genes: MYCFIDRAFT_71986 (N1Q7M8), MYCFIDRAFT_159423 (N1QAZ9)
